One subsystem of EMBL GEMs Mycobacterium brisbanense JCM15654, a genome-scale metabolic model of Mycobacterium brisbanense JCM15654: 10 reactions and 16 genes.
The model file names no subsystems; reactions are grouped by the subsystem or pathway that their identifiers have in BiGG, VMH, KEGG or MetaCyc, so a group may be only a fragment of its pathway.

1. Alanyl aminopeptidase (cys-gly), EC 3.4.13.18
   Cys-Gly + H2O => L-Cysteine + Glycine  (cytosol)
   Genes: WP_062829970.1 or WP_084388709.1

2. Cysteine Desulfhydrase, EC 4.4.1.8
   L-Cysteine + H2O => Hydrogen sulfide + Ammonium + Pyruvate  (cytosol)
   Genes: WP_062829291.1

3. Cysteine synthase, EC 2.5.1.65
   O-Acetyl-L-serine + Hydrogen sulfide => Acetate + L-Cysteine + H+  (cytosol)
   Genes: WP_062828407.1 or WP_062832053.1

4. Sulfate adenyltransferase, EC 2.7.7.4
   ATP + GTP + H2O + Sulfate => Adenosine 5'-phosphosulfate + GDP + Phosphate + Diphosphate  (cytosol)
   Genes: WP_029369150.1 or (WP_062827384.1 and WP_062827385.1)

5. Adenylyl-sulfate kinase, EC 2.7.1.25
   Adenosine 5'-phosphosulfate + ATP => ADP + H+ + 3'-Phosphoadenylyl sulfate  (cytosol)
   Genes: WP_062827384.1 and WP_062827385.1

6. Phosphoadenylyl-sulfate reductase (thioredoxin), EC 1.8.4.8
   3'-Phosphoadenylyl sulfate + Reduced thioredoxin => 2 H+ + Adenosine 3',5'-bisphosphate + Sulfite + Oxidized thioredoxin  (cytosol)
   Genes: WP_029371076.1 or WP_062827283.1 or WP_062827675.1

7. 3',5'-bisphosphate nucleotidase, EC 3.1.3.7
   H2O + Adenosine 3',5'-bisphosphate => AMP + Phosphate  (cytosol)
   Genes: WP_062827386.1 or WP_062830423.1

8. Sulfite reductase  NADPH2, EC 1.8.1.2
   5 H+ + 3 NADPH + Sulfite => 3 H2O + Hydrogen sulfide + 3 NADP+  (cytosol)
   Genes: WP_072278603.1

9. Serine O-acetyltransferase, EC 2.3.1.30
   Acetyl-CoA + L-Serine <=> O-Acetyl-L-serine + CoA  (cytosol)
   Genes: WP_029371236.1

10. O-acetyl-L-serine sulfhydrylase, EC 2.5.1.47
   O-Acetyl-L-serine + Thiosulfate => Acetate + S-Sulfo-L-cysteine  (cytosol)
   Genes: WP_062827405.1

Genes: WP_062827384.1, WP_062827385.1, WP_062829970.1, WP_084388709.1, WP_062827386.1, WP_062830423.1, WP_062829291.1, WP_062828407.1, WP_062832053.1, WP_029371076.1, WP_062827283.1, WP_062827675.1, WP_029369150.1, WP_029371236.1, WP_062827405.1, WP_072278603.1

Subsystem: Cysteine Metabolism